Predicted complex C3orf18-GBF1-PEX19-QPCTL and others
Organism: Homo sapiens
Complex Portal accession: CPX-25006

Components:
- SPN (Leukosialin, UniProt P16150)
- PEX19 (Peroxisomal biogenesis factor 19, UniProt P40855)
- GBF1 (Golgi-specific brefeldin A-resistance guanine nucleotide exchange factor 1, UniProt Q92538)
- QPCTL (Glutaminyl-peptide cyclotransferase-like protein, UniProt Q9NXS2)
- C3orf18 (Uncharacterized protein C3orf18, UniProt Q9UK00)

hu.MAP: huMAP3_03078.1
Evidence: machine learning method evidence used in automatic assertion (ECO:0008004)